Clusters of the STRING functional association network
Organism: Caballeronia sordidicola

Mixed, incl. Proton-conducting membrane transporter, and Glucose catabolic process: DFH23_07370; GCA_000729995_04198; GCA_000729995_04199; GCA_000729995_04200; GCA_000729995_04201; GCA_000729995_04202; GCA_000729995_04203; DFH23_01315; DFH23_00467; DFH23_06883
Proton-conducting membrane transporter, and NADH ubiquinone oxidoreductase, 20 Kd subunit: GCA_000729995_04201; GCA_000729995_04202; GCA_000729995_04203; DFH23_01315; DFH23_06883
Mixed, incl. NADH-ubiquinone oxidoreductase-G iron-sulfur binding region, and Sulfur carrier activity: fdhD; DFH23_03117; DFH23_00979; DFH23_00978; GCA_000729995_07587
Mixed, incl. Molydopterin dinucleotide binding domain, and Anaerobic electron transport chain: GCA_000729995_00350; GCA_000729995_01659; DFH23_07697; DFH23_07698; DFH23_02339; DFH23_02338; DFH23_02337
Cytochrome c, and Oxidative phosphorylation: DFH23_07452; GCA_000729995_00501; GCA_000729995_00959; GCA_000729995_00960; GCA_000729995_01085; GCA_000729995_01086; DFH23_03835; DFH23_03836; DFH23_03837; DFH23_03838; DFH23_03846; ctaB; DFH23_03848; DFH23_03849; DFH23_03850; DFH23_03851; DFH23_03852; GCA_000729995_01452; GCA_000729995_02561; DFH23_03579; DFH23_03578; DFH23_01268; DFH23_01269; DFH23_05366; DFH23_05365; DFH23_05364; BSU04_34565; DFH23_05362; DFH23_05361; DFH23_02977; DFH23_02976; DFH23_02973; DFH23_00339; DFH23_06384; DFH23_06383; DFH23_06382; DFH23_09431; DFH23_00400; DFH23_00401; DFH23_00402; DFH23_04800; DFH23_04799; DFH23_04798; GCA_000729995_06399; DFH23_06275; DFH23_06277; DFH23_06860; DFH23_02783; DFH23_00025; DFH23_03854; DFH23_03856; DFH23_03857
Mixed, incl. Cytochrome c, and Aerobic electron transport chain: DFH23_07452; GCA_000729995_00501; GCA_000729995_00959; GCA_000729995_00960; GCA_000729995_01085; GCA_000729995_01086; DFH23_03835; DFH23_03836; DFH23_03837; DFH23_03838; DFH23_03846; ctaB; DFH23_03848; DFH23_03849; DFH23_03850; DFH23_03851; DFH23_03852; DFH23_03579; DFH23_03578; DFH23_01268; DFH23_01269; DFH23_05366; DFH23_05365; DFH23_05364; BSU04_34565; DFH23_05362; DFH23_05361; DFH23_02977; DFH23_02976; DFH23_02973; DFH23_00339; DFH23_06384; DFH23_06383; DFH23_06382; DFH23_00400; DFH23_00401; DFH23_00402; GCA_000729995_06399; DFH23_06860; DFH23_02783; DFH23_00025; DFH23_03854; DFH23_03856; DFH23_03857
Mixed, incl. Cytochrome c, and Aerobic electron transport chain: DFH23_07452; GCA_000729995_00501; GCA_000729995_00959; GCA_000729995_00960; GCA_000729995_01085; GCA_000729995_01086; DFH23_03835; DFH23_03836; DFH23_03837; DFH23_03838; DFH23_03852; DFH23_03579; DFH23_03578; DFH23_01268; DFH23_01269; DFH23_05366; DFH23_05365; DFH23_05364; BSU04_34565; DFH23_05362; DFH23_05361; DFH23_02977; DFH23_02976; DFH23_02973; DFH23_00339; DFH23_06384; DFH23_06383; DFH23_06382; DFH23_00400; DFH23_00401; DFH23_00402; GCA_000729995_06399; DFH23_06860; DFH23_02783; DFH23_00025; DFH23_03856; DFH23_03857
Mixed, incl. Cytochrome-c oxidase activity, and Cytochrome c: DFH23_07452; GCA_000729995_00959; GCA_000729995_00960; GCA_000729995_01085; GCA_000729995_01086; DFH23_03835; DFH23_03836; DFH23_03837; DFH23_03838; DFH23_03852; DFH23_03579; DFH23_03578; DFH23_01268; DFH23_01269; DFH23_05366; DFH23_05365; DFH23_05364; BSU04_34565; DFH23_05362; DFH23_05361; DFH23_06384; DFH23_06383; DFH23_06382; DFH23_00400; DFH23_00401; DFH23_00402; GCA_000729995_06399; DFH23_02783; DFH23_00025; DFH23_03856; DFH23_03857
Cytochrome-c oxidase activity, and Cytochrome c: DFH23_07452; GCA_000729995_00959; GCA_000729995_00960; GCA_000729995_01085; GCA_000729995_01086; DFH23_03835; DFH23_03836; DFH23_03837; DFH23_03838; DFH23_03852; DFH23_03579; DFH23_03578; DFH23_01268; DFH23_01269; DFH23_05365; DFH23_05364; DFH23_05362; DFH23_00400; DFH23_00401; DFH23_00402; GCA_000729995_06399; DFH23_02783; DFH23_00025; DFH23_03856; DFH23_03857
Cytochrome-c oxidase activity, and Cytochrome c: DFH23_07452; GCA_000729995_00959; GCA_000729995_00960; DFH23_03835; DFH23_03836; DFH23_03837; DFH23_03838; DFH23_03852; DFH23_03579; DFH23_03578; DFH23_05365; DFH23_05364; DFH23_05362; DFH23_00400; DFH23_00401; DFH23_00402; GCA_000729995_06399; DFH23_02783; DFH23_03856; DFH23_03857
Cytochrome-c oxidase activity, and Ubiquinol-cytochrome-c reductase activity: DFH23_07452; DFH23_03835; DFH23_03836; DFH23_03837; DFH23_03838; DFH23_03852; DFH23_05365; DFH23_05364; DFH23_05362; DFH23_00400; DFH23_00401; DFH23_00402; GCA_000729995_06399; DFH23_03856; DFH23_03857
Cytochrome-c oxidase activity, and Ubiquinol-cytochrome-c reductase activity: DFH23_07452; DFH23_03837; DFH23_03852; DFH23_05364; DFH23_05362; DFH23_00400; DFH23_00401; DFH23_00402; DFH23_03856; DFH23_03857
Respiratory chain, and Cytochrome c oxidase subunit III: DFH23_03852; DFH23_00400; DFH23_00401; DFH23_03856; DFH23_03857
Aerobic electron transport chain: GCA_000729995_01085; GCA_000729995_01086; DFH23_01268; DFH23_01269; DFH23_00025
Mixed, incl. Cytochrome C oxidase, cbb3-type, subunit III , and 4Fe-4S binding domain: GCA_000729995_00501; DFH23_02977; DFH23_02976; DFH23_02973; DFH23_00339; DFH23_06860
Mixed, incl. Heme biosynthesis, and Copper ion binding: ctaB; DFH23_03848; DFH23_03849; DFH23_03850; DFH23_03854
GMC oxidoreductase, and Cytochrome c: GCA_000729995_02561; DFH23_04800; DFH23_04799; DFH23_04798; DFH23_06275; DFH23_06277
Mixed, incl. glutamyl-tRNA aminoacylation, and Protein initiator methionine removal: rplM; map; rpsD; rplO; rplF; rplV; rplD; rplJ; glnS; gluQ; gltX; map-2; GCA_000729995_08456
Heme transport, and Cytochrome complex assembly: GCA_000729995_02832; GCA_000729995_02833; GCA_000729995_02834; GCA_000729995_02835; GCA_000729995_02836; GCA_000729995_02837; GCA_000729995_02838; GCA_000729995_02839; GCA_000729995_02840; GCA_000729995_02841; GCA_000729995_02842; DFH23_01408; napD
Heme transport, and Cytochrome complex assembly: GCA_000729995_02832; GCA_000729995_02833; GCA_000729995_02834; GCA_000729995_02835; GCA_000729995_02836; GCA_000729995_02838; GCA_000729995_02839; GCA_000729995_02840
Mixed, incl. Protein initiator methionine removal, and glutamyl-tRNA aminoacylation: rplM; rplV; rplD; gltX; map-2
Mixed, incl. Oxidoreductase activity, acting on a sulfur group of donors, quinone or similar compound as acceptor, and Prokaryotic cytochrome b561: DFH23_08211; DFH23_08212; DFH23_08095; msrQ; msrP; DFH23_04745; DFH23_04744; DFH23_04743; DFH23_06567; DFH23_02645; DFH23_02644; DFH23_02643
Mixed, incl. Oxidoreductase activity, acting on a sulfur group of donors, quinone or similar compound as acceptor, and Prokaryotic cytochrome b561: DFH23_08095; msrQ; msrP; DFH23_06567; DFH23_02645; DFH23_02644; DFH23_02643
Mixed, incl. D-amino acid catabolic process, and BFD-like [2Fe-2S] binding domain: DFH23_09342; DFH23_09341; DFH23_09340; DFH23_09339; DFH23_09338; DFH23_09337; DFH23_09336; DFH23_09335; DFH23_09334; DFH23_09333; DFH23_06508; DFH23_06107; DFH23_06106; DFH23_06104; DFH23_06103; DFH23_06102; GCA_000729995_01853; DFH23_08197; DFH23_08199; DFH23_08200; GCA_000729995_02769; DFH23_02237; DFH23_07811; GCA_000729995_04016; DFH23_07590; DFH23_07588; DFH23_07587; DFH23_07584; DFH23_07582; GCA_000729995_04074; DFH23_07580; GCA_000729995_04078; DFH23_09332; DFH23_09331; GCA_000729995_05276; GCA_000729995_05277; DFH23_04485; DFH23_04484; GCA_000729995_05771; GCA_000729995_05772; DFH23_09424; DFH23_09426; DFH23_09427; DFH23_09430; DFH23_08734; DFH23_08733; DFH23_08732; DFH23_06817; DFH23_06562; DFH23_06561; DFH23_05181; DFH23_05182; DFH23_07120
Mixed, incl. D-amino acid catabolic process, and BFD-like [2Fe-2S] binding domain: DFH23_09342; DFH23_09341; DFH23_09340; DFH23_09339; DFH23_09338; DFH23_09337; DFH23_09336; DFH23_09335; DFH23_09334; DFH23_09333; DFH23_06508; DFH23_06107; DFH23_06106; DFH23_06104; DFH23_06103; DFH23_06102; GCA_000729995_01853; DFH23_08197; DFH23_08199; DFH23_08200; GCA_000729995_02769; DFH23_02237; DFH23_07811; GCA_000729995_04016; DFH23_07590; DFH23_09332; DFH23_09331; GCA_000729995_05276; GCA_000729995_05277; DFH23_04485; DFH23_04484; GCA_000729995_05771; GCA_000729995_05772; DFH23_09424; DFH23_09426; DFH23_09427; DFH23_09430; DFH23_08734; DFH23_08733; DFH23_08732; DFH23_06817; DFH23_06562; DFH23_06561; DFH23_05181; DFH23_05182; DFH23_07120
Mixed, incl. D-amino acid catabolic process, and BFD-like [2Fe-2S] binding domain: DFH23_06508; DFH23_06107; DFH23_06106; DFH23_06104; DFH23_06103; DFH23_06102; GCA_000729995_01853; DFH23_08197; DFH23_08199; DFH23_08200; GCA_000729995_02769; DFH23_02237; DFH23_07811; GCA_000729995_04016; DFH23_07590; GCA_000729995_05771; GCA_000729995_05772; DFH23_08734; DFH23_08733; DFH23_08732; DFH23_06817; DFH23_06562; DFH23_06561; DFH23_07120
D-amino acid catabolic process, and BFD-like [2Fe-2S] binding domain: DFH23_06508; DFH23_06107; DFH23_06106; GCA_000729995_01853; DFH23_08197; DFH23_08199; DFH23_08200; GCA_000729995_02769; DFH23_02237; DFH23_07811; GCA_000729995_04016; DFH23_07590; DFH23_08734; DFH23_08733; DFH23_08732; DFH23_06817; DFH23_06562; DFH23_06561; DFH23_07120
Mixed, incl. BFD-like [2Fe-2S] binding domain, and Cell activation: DFH23_06508; DFH23_06107; DFH23_06106; DFH23_08197; DFH23_08199; DFH23_08200; DFH23_08734; DFH23_08733; DFH23_08732; DFH23_06817; DFH23_06562; DFH23_06561
BFD-like [2Fe-2S] binding domain, and D-amino acid catabolic process: DFH23_06508; DFH23_08197; DFH23_08199; DFH23_08200; DFH23_08734; DFH23_08733; DFH23_08732
D-amino-acid dehydrogenase activity: GCA_000729995_01853; GCA_000729995_02769; DFH23_02237; DFH23_07811; DFH23_07590; DFH23_07120
Mixed, incl. (S)-2-haloacid dehalogenase activity, and Polyamine catabolic process: DFH23_09342; DFH23_09341; DFH23_09340; DFH23_09339; DFH23_09338; DFH23_09337; DFH23_09336; DFH23_09335; DFH23_09334; DFH23_09333; GCA_000729995_05276; GCA_000729995_05277; DFH23_04485; DFH23_04484; DFH23_09424; DFH23_09426; DFH23_09427; DFH23_09430; DFH23_05181; DFH23_05182
Mixed, incl. Polyamine catabolic process, and 4-hydroxyproline metabolic process: DFH23_09342; DFH23_09341; DFH23_09340; DFH23_09339; DFH23_09338; DFH23_09337; DFH23_09336; DFH23_09335; DFH23_09334; DFH23_09333; DFH23_04485; DFH23_04484
Mixed, incl. 4-hydroxyproline metabolic process, and 2Fe-2S iron-sulfur cluster binding domain: DFH23_09342; DFH23_09341; DFH23_09340; DFH23_09339; DFH23_09338; DFH23_09337; DFH23_09336
Mixed, incl. Citrate transport, and Beta-eliminating lyase: DFH23_07588; DFH23_07587; DFH23_07584; DFH23_07582; GCA_000729995_04074; DFH23_07580; GCA_000729995_04078
Mixed, incl. TAT protein transport complex, and Copper ion binding: DFH23_06228; DFH23_07300; DFH23_07299; DFH23_07298; GCA_000729995_03266; DFH23_02510; DFH23_05607; DFH23_00387; DFH23_00393; DFH23_00394; tatA; tatB; tatC; DFH23_02605; DFH23_02604; GCA_000729995_08058; GCA_000729995_08575; GCA_000729995_08576
Mixed, incl. CopC domain, and Dyp-type peroxidase family: DFH23_06228; DFH23_02510; DFH23_02605; DFH23_02604; GCA_000729995_08058
TAT protein transport complex, and Photosynthesis: DFH23_05607; tatA; tatB; tatC; GCA_000729995_08575
Mixed, incl. Ubiquinone metabolic process, and Oxidoreductase activity, acting on paired donors, with incorporation or reduction of molecular oxygen, NAD(P)H as one donor, and incorporation of one atom of oxygen: DFH23_08351; DFH23_04063; GCA_000729995_00996; DFH23_03719; DFH23_03771; ubiB; DFH23_03773; ubiE; GCA_000729995_01397; DFH23_08650; GCA_000729995_01412; DFH23_08648; GCA_000729995_01414; DFH23_08883; DFH23_08455; DFH23_08959; GCA_000729995_01851; DFH23_07098; DFH23_08021; DFH23_05509; GCA_000729995_03034; DFH23_02272; DFH23_07321; DFH23_07301; DFH23_03444; GCA_000729995_04091; DFH23_08044; GCA_000729995_04188; DFH23_01282; coq7; DFH23_05338; ubiG; DFH23_00975; DFH23_08502; DFH23_03002; GCA_000729995_05306; GCA_000729995_05307; DFH23_04556; GCA_000729995_06204; GCA_000729995_06402; GCA_000729995_06558; GCA_000729995_06934; GCA_000729995_06939; GCA_000729995_06940; GCA_000729995_06959; DFH23_06064; DFH23_02824; bioC; DFH23_03881; DFH23_00441; GCA_000729995_08560; GCA_000729995_08579; GCA_000729995_08648; DFH23_05240; GCA_000729995_08764; DFH23_05225; DFH23_05224; GCA_000729995_08947; GCA_000729995_08950; DFH23_05440
